Organism: Acidilobus saccharovorans 345-15. Proteins placed by automatic annotation (unreviewed entries).

Other members. Genes: ASAC_0789 (D9Q1K7)

Pathway: galactose metabolism (carbohydrate metabolism) in Acidilobus saccharovorans 345-15.
